Glycolysis / Gluconeogenesis - Oceanirhabdus sp. W0125-5
KEGG pathway ocw00010
Organism: Oceanirhabdus sp. W0125-5 (Prokaryotes > Bacteria > Clostridia > Oceanirhabdus)
Genes are placed on KEGG's reference pathway by orthology. The organism may not use every step.
Class: Metabolism > Carbohydrate metabolism

Glycolysis is the process of converting glucose into pyruvate and generating small amounts of ATP (energy) and NADH (reducing power). It is a central pathway that produces important precursor metabolites: six-carbon compounds of glucose-6P and fructose-6P and three-carbon compounds of glycerone-P, glyceraldehyde-3P, glycerate-3P, phosphoenolpyruvate, and pyruvate. Acetyl-CoA, another important precursor metabolite, is produced by oxidative decarboxylation of pyruvate. When the enzyme genes of this pathway are examined in completely sequenced genomes, the reaction steps of three-carbon compounds from glycerone-P to pyruvate form a conserved core module, which is found in almost all organisms and which sometimes contains operon structures in bacterial genomes. Gluconeogenesis is a synthesis pathway of glucose from noncarbohydrate precursors. It is essentially a reversal of glycolysis with minor variations of alternative paths.

## Glycolysis (Embden-Meyerhof pathway), glucose => pyruvate (module M00001, complete in this genome)
1. alpha-D-Glucose => alpha-D-Glucose 6-phosphate. ATP + alpha-D-Glucose <=> ADP + alpha-D-Glucose 6-phosphate (R01786, EC 2.7.1.2). Catalysed by glucokinase: OW730_18385, OW730_18740.
2. alpha-D-Glucose 6-phosphate <=> D-Fructose 6-phosphate (R13199, EC 5.3.1.9). Catalysed by glucose-6-phosphate isomerase: OW730_07430.
3. D-Fructose 6-phosphate => D-Fructose 1,6-bisphosphate. ATP + D-Fructose 6-phosphate <=> ADP + D-Fructose 1,6-bisphosphate (R00756, EC 2.7.1.11). Catalysed by 6-phosphofructokinase 1: pfkA (OW730_11300); ATP-dependent phosphofructokinase / diphosphate-dependent phosphofructokinase: OW730_20985, OW730_08060.
4. D-Fructose 1,6-bisphosphate <=> Glycerone phosphate + D-Glyceraldehyde 3-phosphate (R01068, EC 4.1.2.13). Catalysed by fructose-bisphosphate aldolase, class II: fbaA (OW730_19230), fba (OW730_08470).
5. Glycerone phosphate <=> D-Glyceraldehyde 3-phosphate. D-Glyceraldehyde 3-phosphate <=> Glycerone phosphate (R01015, EC 5.3.1.1). Catalysed by triosephosphate isomerase (TIM): tpiA (OW730_08650).
6. D-Glyceraldehyde 3-phosphate <=> 3-Phospho-D-glyceroyl phosphate. D-Glyceraldehyde 3-phosphate + Orthophosphate + NAD+ <=> 3-Phospho-D-glyceroyl phosphate + NADH + H+ (R01061, EC 1.2.1.12, 1.2.1.59). Catalysed by glyceraldehyde 3-phosphate dehydrogenase (phosphorylating): gap (OW730_08640); glyceraldehyde-3-phosphate dehydrogenase (NAD(P)+) (phosphorylating): gap (OW730_23770). Alternatively: D-Glyceraldehyde 3-phosphate + Orthophosphate + NADP+ <=> 3-Phospho-D-glyceroyl phosphate + NADPH + H+ (R01063, EC 1.2.1.59). Catalysed by glyceraldehyde-3-phosphate dehydrogenase (NAD(P)+) (phosphorylating): gap.
7. 3-Phospho-D-glyceroyl phosphate <=> 3-Phospho-D-glycerate. ATP + 3-Phospho-D-glycerate <=> ADP + 3-Phospho-D-glyceroyl phosphate (R01512, EC 2.7.2.3). Catalysed by phosphoglycerate kinase: OW730_08645.
8. 3-Phospho-D-glycerate <=> 2-Phospho-D-glycerate. 2-Phospho-D-glycerate <=> 3-Phospho-D-glycerate (R01518, EC 5.4.2.12). Catalysed by 2,3-bisphosphoglycerate-independent phosphoglycerate mutase: gpmI (OW730_08655).
9. 2-Phospho-D-glycerate <=> Phosphoenolpyruvate. 2-Phospho-D-glycerate <=> Phosphoenolpyruvate + H2O (R00658, EC 4.2.1.11). Catalysed by enolase 1/2/3: eno (OW730_08660).
10. Phosphoenolpyruvate => Pyruvate. ATP + Pyruvate <=> ADP + Phosphoenolpyruvate (R00200, EC 2.7.1.40). Catalysed by pyruvate kinase: pyk (OW730_11305).

## Gluconeogenesis, oxaloacetate => fructose-6P (module M00003, complete in this genome)
1. Oxaloacetate => Phosphoenolpyruvate. ATP + Oxaloacetate <=> ADP + Phosphoenolpyruvate + CO2 (R00341, EC 4.1.1.49). Catalysed by phosphoenolpyruvate carboxykinase (ATP): pckA (OW730_08045).
2. Phosphoenolpyruvate <=> 2-Phospho-D-glycerate. Reaction R00658 (eno), as in step 9 of module M00001.
3. 2-Phospho-D-glycerate <=> 3-Phospho-D-glycerate. Reaction R01518 (gpmI), as in step 8 of module M00001.
4. 3-Phospho-D-glycerate <=> 3-Phospho-D-glyceroyl phosphate. Reaction R01512 (OW730_08645), as in step 7 of module M00001.
5. 3-Phospho-D-glyceroyl phosphate <=> D-Glyceraldehyde 3-phosphate. Reaction R01061 (gap), as in step 6 of module M00001. Alternatively: Reaction R01063 (gap), as in step 6 of module M00001.
6. D-Glyceraldehyde 3-phosphate <=> Glycerone phosphate. Reaction R01015 (tpiA), as in step 5 of module M00001.
7. Glycerone phosphate + D-Glyceraldehyde 3-phosphate <=> D-Fructose 1,6-bisphosphate. Reaction R01068 (fbaA, fba), as in step 4 of module M00001.
8. D-Fructose 1,6-bisphosphate => D-Fructose 6-phosphate. D-Fructose 1,6-bisphosphate + H2O <=> D-Fructose 6-phosphate + Orthophosphate (R00762, EC 3.1.3.11). Catalysed by fructose-1,6-bisphosphatase III: OW730_01115.

## Further reactions
* Pyruvate <=> Acetyl-CoA. 2 Reduced ferredoxin + Acetyl-CoA + CO2 + 2 H+ <=> 2 Oxidized ferredoxin + Pyruvate + CoA (R01196, EC 1.2.7.1, 1.2.7.11). Catalysed by pyruvate ferredoxin oxidoreductase alpha subunit: OW730_13290; pyruvate ferredoxin oxidoreductase beta subunit: OW730_13295; pyruvate ferredoxin oxidoreductase delta subunit: OW730_13285; pyruvate ferredoxin oxidoreductase gamma subunit: OW730_13280; 2-oxoglutarate/2-oxoacid ferredoxin oxidoreductase subunit alpha: OW730_04660; 2-oxoglutarate/2-oxoacid ferredoxin oxidoreductase subunit beta: OW730_04665; pyruvate-ferredoxin/flavodoxin oxidoreductase: nifJ (OW730_17565).
* Enzyme N6-(dihydrolipoyl)lysine <=> Enzyme N6-(lipoyl)lysine. Enzyme N6-(dihydrolipoyl)lysine + NAD+ <=> Enzyme N6-(lipoyl)lysine + NADH + H+ (R07618, EC 1.8.1.4). Catalysed by dihydrolipoyl dehydrogenase: lpdA (OW730_22385).
* alpha-D-Glucose <=> beta-D-Glucose (R01602, EC 5.1.3.3). Catalysed by aldose 1-epimerase: OW730_00050.
* beta-D-Glucose => beta-D-Glucose 6-phosphate. ATP + beta-D-Glucose <=> ADP + beta-D-Glucose 6-phosphate (R01600, EC 2.7.1.2). Catalysed by glucokinase: OW730_18385, OW730_18740.
* alpha-D-Glucose 6-phosphate <=> beta-D-Glucose 6-phosphate (R02739, EC 5.3.1.9). Catalysed by glucose-6-phosphate isomerase: OW730_07430.
* alpha-D-Glucose 6-phosphate <=> beta-D-Fructose 6-phosphate (R02740, EC 5.3.1.9). Catalysed by glucose-6-phosphate isomerase: OW730_07430.
* D-Fructose 6-phosphate <=> D-Fructose 1,6-bisphosphate. Diphosphate + D-Fructose 6-phosphate <=> Orthophosphate + D-Fructose 1,6-bisphosphate (R00764, EC 2.7.1.90). Catalysed by ATP-dependent phosphofructokinase / diphosphate-dependent phosphofructokinase: OW730_20985, OW730_08060.
* D-Glyceraldehyde 3-phosphate => 3-Phospho-D-glycerate. D-Glyceraldehyde 3-phosphate + NADP+ + H2O <=> 3-Phospho-D-glycerate + NADPH + H+ (R01058, EC 1.2.1.9). Catalysed by glyceraldehyde-3-phosphate dehydrogenase (NADP+): OW730_08075.
* Pyruvate <=> Phosphoenolpyruvate. ATP + Pyruvate + Orthophosphate <=> AMP + Phosphoenolpyruvate + Diphosphate (R00206, EC 2.7.9.1). Catalysed by pyruvate, orthophosphate dikinase: ppdK (OW730_19010).
* Acetaldehyde <=> Acetate. Acetaldehyde + NAD+ + H2O <=> Acetate + NADH + H+ (R00710, EC 1.2.1.3). Catalysed by aldehyde dehydrogenase (NAD+): OW730_13320.
* Ethanol <=> Acetaldehyde. Ethanol + NAD+ <=> Acetaldehyde + NADH + H+ (R00754, EC 1.1.1.1). Catalysed by alcohol dehydrogenase: OW730_13775; acetaldehyde dehydrogenase / alcohol dehydrogenase: adhE (OW730_13645); alcohol dehydrogenase: yiaY (OW730_10540).
* D-Glucose 1-phosphate <=> alpha-D-Glucose 6-phosphate (R00959, EC 5.4.2.2). Catalysed by phosphoglucomutase: OW730_11990.
* D-Glucose => alpha-D-Glucose 6-phosphate. Protein N(pi)-phospho-L-histidine + D-Glucose <=> Protein histidine + alpha-D-Glucose 6-phosphate (R02738, EC 2.7.1.199). Catalysed by sugar PTS system EIIA component: OW730_13700, OW730_10630; glucose PTS system EIICBA or EIICB component: ptsG (OW730_10885).
* Salicin => Salicin 6-phosphate. Protein N(pi)-phospho-L-histidine + Salicin <=> Protein histidine + Salicin 6-phosphate (R04394, EC 2.7.1.-). Catalysed by sugar PTS system EIIA component: OW730_13700, OW730_10630.
* Arbutin => Arbutin 6-phosphate. Protein N(pi)-phospho-L-histidine + Arbutin <=> Protein histidine + Arbutin 6-phosphate (R05132, EC 2.7.1.-). Catalysed by sugar PTS system EIIA component: OW730_13700, OW730_10630.

## Compounds on the reference map, across all species
Pyruvate; Acetyl-CoA; D-Glucose; Acetate; Oxaloacetate; Thiamin diphosphate; Phosphoenolpyruvate; Acetaldehyde; D-Fructose 6-phosphate; D-Glucose 1-phosphate; Glycerone phosphate; D-Glyceraldehyde 3-phosphate; (S)-Lactate; 3-Phospho-D-glycerate; beta-D-Glucose; 3-Phospho-D-glyceroyl phosphate; alpha-D-Glucose; D-Fructose 1,6-bisphosphate; Ethanol; 2-Phospho-D-glycerate; alpha-D-Glucose 6-phosphate; 2,3-Bisphospho-D-glycerate; beta-D-Glucose 6-phosphate; Salicin; 2-(alpha-Hydroxyethyl)thiamine diphosphate; Arbutin; Arbutin 6-phosphate; Salicin 6-phosphate; Enzyme N6-(lipoyl)lysine; Enzyme N6-(dihydrolipoyl)lysine; [Dihydrolipoyllysine-residue acetyltransferase] S-acetyldihydrolipoyllysine

## Modules complete in this genome
* Glycolysis, core module involving three-carbon compounds (M00002)
* Gluconeogenesis, oxaloacetate => fructose-6P (M00003)
* Glycolysis (Embden-Meyerhof pathway), glucose => pyruvate (M00001)
* Pyruvate oxidation, pyruvate => acetyl-CoA (M00307)

## Related pathways
* Citrate cycle (TCA cycle); Pentose phosphate pathway; Starch and sucrose metabolism; Pyruvate metabolism; Propanoate metabolism; Carbon fixation in photosynthetic organisms
